# Citrate cycle (TCA cycle) - Aspergillus fischeri
KEGG pathway nfi00020
Organism: Aspergillus fischeri (Eukaryotes > Fungi > Ascomycetes > Eurotiomycetes)
Projected from a reference pathway through KEGG orthologs, so not all of it need apply to this organism.
Class: Metabolism > Carbohydrate metabolism

The citrate cycle (TCA cycle, Krebs cycle) is an important aerobic pathway for the final steps of the oxidation of carbohydrates and fatty acids. The cycle starts with acetyl-CoA, the activated form of acetate, derived from glycolysis and pyruvate oxidation for carbohydrates and from beta oxidation of fatty acids. The two-carbon acetyl group in acetyl-CoA is transferred to the four-carbon compound of oxaloacetate to form the six-carbon compound of citrate. In a series of reactions two carbons in citrate are oxidized to CO2 and the reaction pathway supplies NADH for use in the oxidative phosphorylation and other metabolic processes. The pathway also supplies important precursor metabolites including 2-oxoglutarate. At the end of the cycle the remaining four-carbon part is transformed back to oxaloacetate. According to the genome sequence data, many organisms seem to lack genes for the full cycle, but contain genes for specific segments.

[Citrate cycle (TCA cycle, Krebs cycle) (module M00009, complete in this genome)]
1. Acetyl-CoA + Oxaloacetate <=> Citrate. Citrate + CoA <=> Acetyl-CoA + H2O + Oxaloacetate (R00351, EC 2.3.3.1, 2.3.3.5). Catalysed by citrate synthase: NFIA_037870, NFIA_090540, NFIA_050100.
2. Citrate <=> Isocitrate. Citrate <=> cis-Aconitate + H2O (R01325, EC 4.2.1.3). Catalysed by aconitate hydratase: NFIA_058870. Then: Isocitrate <=> cis-Aconitate + H2O (R01900, EC 4.2.1.3). Catalysed by aconitate hydratase: NFIA_058870. Alternatively: Citrate <=> Isocitrate (R01324, EC 4.2.1.3). Catalysed by aconitate hydratase: NFIA_058870.
3. Isocitrate => 2-Oxoglutarate. Isocitrate + NADP+ <=> Oxalosuccinate + NADPH + H+ (R01899, EC 1.1.1.42). Catalysed by isocitrate dehydrogenase: NFIA_068460. Then: Oxalosuccinate <=> 2-Oxoglutarate + CO2 (R00268, EC 1.1.1.42). Catalysed by isocitrate dehydrogenase: NFIA_068460. Alternatively: Isocitrate + NADP+ <=> 2-Oxoglutarate + CO2 + NADPH + H+ (R00267, EC 1.1.1.42). Catalysed by isocitrate dehydrogenase: NFIA_068460. Alternatively: Isocitrate + NAD+ <=> 2-Oxoglutarate + CO2 + NADH + H+ (R00709, EC 1.1.1.41). Catalysed by isocitrate dehydrogenase (NAD+): NFIA_012760, NFIA_052000.
4. 2-Oxoglutarate + Enzyme N6-(lipoyl)lysine => [Dihydrolipoyllysine-residue succinyltransferase] S-succinyldihydrolipoyllysine. 2-Oxoglutarate + Thiamin diphosphate <=> 3-Carboxy-1-hydroxypropyl-ThPP + CO2 (R00621, EC 1.2.4.2). Catalysed by 2-oxoglutarate dehydrogenase E1 component: NFIA_104560. Then: 3-Carboxy-1-hydroxypropyl-ThPP + Enzyme N6-(lipoyl)lysine <=> [Dihydrolipoyllysine-residue succinyltransferase] S-succinyldihydrolipoyllysine + Thiamin diphosphate (R03316, EC 1.2.4.2). Catalysed by 2-oxoglutarate dehydrogenase E1 component: NFIA_104560. Alternatively: 2-Oxoglutarate + Enzyme N6-(lipoyl)lysine <=> [Dihydrolipoyllysine-residue succinyltransferase] S-succinyldihydrolipoyllysine + CO2 (R01700, EC 1.2.4.2). Catalysed by 2-oxoglutarate dehydrogenase E1 component: NFIA_104560.
5. [Dihydrolipoyllysine-residue succinyltransferase] S-succinyldihydrolipoyllysine <=> Succinyl-CoA + Enzyme N6-(dihydrolipoyl)lysine. Succinyl-CoA + Enzyme N6-(dihydrolipoyl)lysine <=> CoA + [Dihydrolipoyllysine-residue succinyltransferase] S-succinyldihydrolipoyllysine (R02570, EC 2.3.1.61). Catalysed by 2-oxoglutarate dehydrogenase E2 component (dihydrolipoamide succinyltransferase): NFIA_071820.
6. Enzyme N6-(dihydrolipoyl)lysine <=> Enzyme N6-(lipoyl)lysine. Enzyme N6-(dihydrolipoyl)lysine + NAD+ <=> Enzyme N6-(lipoyl)lysine + NADH + H+ (R07618, EC 1.8.1.4). Catalysed by dihydrolipoyl dehydrogenase: NFIA_034470.
7. Succinyl-CoA <=> Succinate. GTP + Succinate + CoA <=> GDP + Orthophosphate + Succinyl-CoA (R00432, EC 6.2.1.4). Catalysed by succinyl-CoA synthetase alpha subunit: NFIA_014810, NFIA_036970; succinyl-CoA synthetase beta subunit: NFIA_028840, NFIA_045340. Alternatively: ITP + Succinate + CoA <=> IDP + Orthophosphate + Succinyl-CoA (R00727, EC 6.2.1.4). Catalysed by succinyl-CoA synthetase alpha subunit: NFIA_014810, NFIA_036970; succinyl-CoA synthetase beta subunit: NFIA_028840, NFIA_045340.
8. Succinate <=> Fumarate. Quinone + Succinate <=> Hydroquinone + Fumarate (R02164, EC 1.3.5.1). Catalysed by succinate dehydrogenase (ubiquinone) flavoprotein subunit: NFIA_069350; succinate dehydrogenase (ubiquinone) iron-sulfur subunit: NFIA_076860; succinate dehydrogenase (ubiquinone) cytochrome b560 subunit: NFIA_001520, NFIA_077630; succinate dehydrogenase (ubiquinone) membrane anchor subunit: NFIA_009730.
9. Fumarate <=> (S)-Malate. (S)-Malate <=> Fumarate + H2O (R01082, EC 4.2.1.2). Catalysed by fumarate hydratase, class II: NFIA_048750.
10. (S)-Malate <=> Oxaloacetate. (S)-Malate + NAD+ <=> Oxaloacetate + NADH + H+ (R00342, EC 1.1.1.37). Catalysed by malate dehydrogenase: NFIA_026980, NFIA_051790.

[Pyruvate oxidation, pyruvate => acetyl-CoA (module M00307, complete in this genome)]
1. Pyruvate + Thiamin diphosphate => 2-(alpha-Hydroxyethyl)thiamine diphosphate. Pyruvate + Thiamin diphosphate <=> 2-(alpha-Hydroxyethyl)thiamine diphosphate + CO2 (R00014, EC 1.2.4.1). Catalysed by pyruvate dehydrogenase E1 component subunit alpha: NFIA_017730, NFIA_081600; pyruvate dehydrogenase E1 component subunit beta: NFIA_006440.
2. 2-(alpha-Hydroxyethyl)thiamine diphosphate + Enzyme N6-(lipoyl)lysine <=> [Dihydrolipoyllysine-residue acetyltransferase] S-acetyldihydrolipoyllysine + Thiamin diphosphate (R03270, EC 1.2.4.1). Catalysed by pyruvate dehydrogenase E1 component subunit alpha: NFIA_017730, NFIA_081600; pyruvate dehydrogenase E1 component subunit beta: NFIA_006440.
3. [Dihydrolipoyllysine-residue acetyltransferase] S-acetyldihydrolipoyllysine <=> Acetyl-CoA + Enzyme N6-(dihydrolipoyl)lysine. Acetyl-CoA + Enzyme N6-(dihydrolipoyl)lysine <=> CoA + [Dihydrolipoyllysine-residue acetyltransferase] S-acetyldihydrolipoyllysine (R02569, EC 2.3.1.12). Catalysed by pyruvate dehydrogenase E2 component (dihydrolipoyllysine-residue acetyltransferase): NFIA_026950.
  Alternative to steps 1-3: Pyruvate => Acetyl-CoA. Pyruvate + CoA + NAD+ <=> Acetyl-CoA + CO2 + NADH + H+ (R00209, EC 1.2.1.104). Catalysed by pyruvate dehydrogenase E1 component subunit alpha: NFIA_017730, NFIA_081600; pyruvate dehydrogenase E1 component subunit beta: NFIA_006440; dihydrolipoyl dehydrogenase: NFIA_034470; pyruvate dehydrogenase E2 component (dihydrolipoyllysine-residue acetyltransferase): NFIA_026950.
4. Enzyme N6-(dihydrolipoyl)lysine <=> Enzyme N6-(lipoyl)lysine. Reaction R07618 (NFIA_034470), as in step 6 of module M00009.

[Further reactions]
  Acetyl-CoA + Oxaloacetate <=> Citrate. ATP + Citrate + CoA <=> ADP + Orthophosphate + Acetyl-CoA + Oxaloacetate (R00352, EC 2.3.3.8). Catalysed by ATP citrate (pro-S)-lyase: NFIA_056420, NFIA_056430.
  Oxaloacetate => Phosphoenolpyruvate. ATP + Oxaloacetate <=> ADP + Phosphoenolpyruvate + CO2 (R00341, EC 4.1.1.49). Catalysed by phosphoenolpyruvate carboxykinase (ATP): NFIA_053390.
  Pyruvate => Oxaloacetate. ATP + Pyruvate + HCO3- <=> ADP + Orthophosphate + Oxaloacetate (R00344, EC 6.4.1.1). Catalysed by pyruvate carboxylase: NFIA_108470.

[Compounds on the reference map, across all species]
Pyruvate; Acetyl-CoA; 2-Oxoglutarate; Oxaloacetate; Succinate; Thiamin diphosphate; Phosphoenolpyruvate; Succinyl-CoA; Fumarate; (S)-Malate; Citrate; Isocitrate; cis-Aconitate; 2-(alpha-Hydroxyethyl)thiamine diphosphate; Oxalosuccinate; 3-Carboxy-1-hydroxypropyl-ThPP; Enzyme N6-(lipoyl)lysine; Enzyme N6-(dihydrolipoyl)lysine; [Dihydrolipoyllysine-residue succinyltransferase] S-succinyldihydrolipoyllysine; [Dihydrolipoyllysine-residue acetyltransferase] S-acetyldihydrolipoyllysine

[Modules complete in this genome]
  Citrate cycle, first carbon oxidation, oxaloacetate => 2-oxoglutarate (M00010)
  Citrate cycle, second carbon oxidation, 2-oxoglutarate => oxaloacetate (M00011)
  Gluconeogenesis, oxaloacetate => fructose-6P (M00003)
  Citrate cycle (TCA cycle, Krebs cycle) (M00009)
  Pyruvate oxidation, pyruvate => acetyl-CoA (M00307)

[Related pathways]
  Glycolysis / Gluconeogenesis; Ascorbate and aldarate metabolism; Fatty acid biosynthesis; Fatty acid elongation; Fatty acid degradation; Oxidative phosphorylation; Arginine biosynthesis; Alanine, aspartate and glutamate metabolism; Valine, leucine and isoleucine degradation; Tyrosine metabolism; D-Amino acid metabolism; Glyoxylate and dicarboxylate metabolism
